Pathway: Human T-cell leukemia virus 1 infection - Neogale vison (American mink)
KEGG pathway nvs05166
Organism: Neogale vison (American mink) (Eukaryotes > Animals > Mammals > Carnivora)
The steps and any description are KEGG's general ones. This genome's genes are matched to them by orthology.
Class: Human Diseases > Infectious disease: viral

[Interactions and regulation (reference wiring, genes placed by orthology)]
* MYC induces expression of CCND2.
* ITGB2/122895632 [ITGAL]/122895665 [ITGAL] binds ICAM1.
* ICAM1 activates HRAS group (HRAS, KRAS, NRAS, 122899136 [NRAS]).
* HRAS group activates MAP2K1/MAP2K2.
* MAP2K1/MAP2K2 activates MAPK3/MAPK1.
* ICAM1 binds ITGB2/122895632 [ITGAL]/122895665 [ITGAL].
* CALR indirectly activates Calcium cation.
* Calcium cation activates PPP3CA group (PPP3CA, PPP3CC, PPP3CB, PPP3R2).
* PPP3CA group activates NFATC1 group (NFATC1, NFATC2, NFATC3, NFATC4) by dephosphorylation.
* NFATC1 group induces expression of IL2.
* CANX indirectly activates Calcium cation.
* IL2RB/IL2RG activates JAK1/JAK3.
* JAK1/JAK3 activates STAT5A/122906198 [STAT5B] by phosphorylation.
* STAT5A/122906198 [STAT5B] induces expression of IL2.
* B2M binds 122907014 [MHC1] group (122907014 [MHC1], 122911831 [MHC1], 122911837 [MHC1], 122911846 [MHC1], 122911852 [MHC1], 122911871 [MHC1], 122911891 [MHC1], 122915401 [MHC1]).
* FDPS indirectly activates HRAS group.
* CDKN2B inhibits the complex of CDK4 + CCND1/CCND2/CCND3.
* The complex of CDK4 + CCND1/CCND2/CCND3 phosphorylates RB1.
* RB1 dissociates from E2F1/E2F2/E2F3.
* MAD1L1 activates the complex of BUB1B + MAD2L1 + BUB3.
* MAD2L1 inhibits CDC20.
* BUB1B inhibits JUN.
* JUN induces expression of MMP7.
* ANAPC1 group (ANAPC1, ANAPC2, CDC27, ANAPC4, ANAPC5, CDC16, ANAPC7, CDC23, ANAPC10, ANAPC11, CDC26, ANAPC13, ANAPC15, ANAPC16) inhibits PTTG1/122889157 [PTTG] and CCNB2 by ubiquitination.
* PTTG1/122889157 [PTTG] inhibits ESPL1.
* ATM/ATR activates CHEK1/CHEK2 by phosphorylation.
* CHEK1/CHEK2 activates TP53 by phosphorylation.
* TP53 induces expression of CDKN1A.
* CDKN1A inhibits the complex of CCNA2 group (CCNA2, CCNA1, CCNE2, CCNE1) + CDK2.
* The complex of CCNA2 group + CDK2 phosphorylates RB1.
* TNF activates TNFRSF1A.
* TNFRSF1A indirectly activates MAP3K1 and MAP3K3.
* MAP3K3 activates the complex of IKBKB + IKBKG + CHUK by phosphorylation.
* The complex of IKBKB + IKBKG + CHUK phosphorylates NFKBIA.
* NFKBIA dissociates from NFKB1/RELA.
* NFKB1/RELA induces expression of IL2, IL2RA, IL15, IL15RA, IL6, CSF2, LTA, BCL2L1 and XIAP.
* MAP3K1 activates MAP2K4 by phosphorylation.
* MAP2K4 activates MAPK10/MAPK8/MAPK9 by phosphorylation.
* MAPK10/MAPK8/MAPK9 activates JUN by phosphorylation.
* IL1R1/IL1R2 indirectly activates MAP3K3.
* 122894561 [TRAV] indirectly activates MAP3K3.
* PIK3R3 group (PIK3R3, PIK3R2, PIK3R1, PIK3CD, PIK3CA, PIK3CB) activates Phosphatidylinositol-3,4,5-trisphosphate.
* Phosphatidylinositol-3,4,5-trisphosphate activates AKT1/AKT2/AKT3.
* AKT1/AKT2/AKT3 indirectly activates JUN and the complex of IKBKB + IKBKG + CHUK.
* DLG1 activates PTEN.
* PTEN inhibits Phosphatidylinositol-3,4,5-trisphosphate.
* CD3D/CD3E/CD3G indirectly activates MAP3K3.
* LTBR indirectly activates MAP3K14.
* MAP3K14 activates CHUK by phosphorylation.
* CHUK activates RELB/NFKB2.
* RELB/NFKB2 induces expression of IL2, IL2RA, IL15, IL15RA, IL6, CSF2, LTA, BCL2L1 and XIAP.
* CD40 indirectly activates MAP3K14.
* TNFRSF13C indirectly activates MAP3K14.
* IKBKG activates CHUK.
* TGFB1/TGFB2/TGFB3 activates TGFBR1/TGFBR2.
* TGFBR1/TGFBR2 activates SMAD2/SMAD3 by phosphorylation.
* ADCY1 group (ADCY1, ADCY2, ADCY3, ADCY4, ADCY5, ADCY6, ADCY7, ADCY8, ADCY9) activates 3',5'-Cyclic AMP.
* 3',5'-Cyclic AMP activates PRKACB/PRKACA.
* PRKACB/PRKACA activates CREB1 group (CREB1, CREB3L2, CREB3L3, CREB3L1, CREB3, CREB3L4, ATF2, ATF4, CREB5, ATF6B) by phosphorylation.
* CREB1 group induces expression of CCND1.
* NFYB induces expression of 122904655 [MHC2] group (122904655 [MHC2], 122904716 [MHC2], 122911007 [MHC2], 122911034 [MHC2], 122911086 [MHC2], 122911149 [MHC2], 122911160 [MHC2], 122911197 [MHC2], 122911212 [MHC2], 122911237 [MHC2], 122911244 [MHC2], 122911252 [MHC2], 122911259 [MHC2]).
* The complex of SRF + ELK4 group (ELK4, ELK1, SPI1, ETS1, ETS2) induces expression of FOS, EGR1, FOSL1 and EGR2.
* TCF3 induces expression of POLB, LCK, BAX and CDKN2C.
* MYC induces expression of TERT.

[Genes]
* FDPS (122918261): farnesyl pyrophosphate synthase isoform X1 [K00787; EC 2.5.1.1, 2.5.1.10]
* PIK3CD (122899425): phosphatidylinositol 4,5-bisphosphate 3-kinase catalytic subunit delta isoform isoform X1 [K00922; EC 2.7.1.153]
* PIK3CA (122908712): phosphatidylinositol 4,5-bisphosphate 3-kinase catalytic subunit alpha isoform [K00922; EC 2.7.1.153]
* PIK3CB (122908899): phosphatidylinositol 4,5-bisphosphate 3-kinase catalytic subunit beta isoform [K00922; EC 2.7.1.153]
* PTEN (122900668): phosphatidylinositol 3,4,5-trisphosphate 3-phosphatase and dual-specificity protein phosphatase PTEN [K01110; EC 3.1.3.16, 3.1.3.48, 3.1.3.67]
* MMP7 (122913966): matrilysin [K01397; EC 3.4.24.23]
* CDK4 (122892356): cyclin-dependent kinase 4 isoform X1 [K02089; EC 2.7.11.22]
* BAX (122911843): apoptosis regulator BAX [K02159]
* BUB3 (122901191): mitotic checkpoint protein BUB3 isoform X1 [K02180]
* CDK2 (122891785): cyclin-dependent kinase 2 isoform X1 [K02206; EC 2.7.11.22]
* CHEK1 (122912413): serine/threonine-protein kinase Chk1 [K02216; EC 2.7.11.1]
* POLB (122889855): DNA polymerase beta [K02330; EC 2.7.7.7, 4.2.99.-]
* ESPL1 (122891326): separin [K02365; EC 3.4.22.49]
* MAD2L1 (122889187): mitotic spindle assembly checkpoint protein MAD2A [K02537]
* NFKB1 (122889330): nuclear factor NF-kappa-B p105 subunit isoform X1 [K02580]
* PIK3R3 (122899916): phosphatidylinositol 3-kinase regulatory subunit gamma [K02649]
* PIK3R2 (122909588): phosphatidylinositol 3-kinase regulatory subunit beta [K02649]
* PIK3R1 (122918946): phosphatidylinositol 3-kinase regulatory subunit alpha isoform X1 [K02649]
* ETS1 (122912428): protein C-ets-1 isoform X1 [K02678]
* HRAS (122913220): GTPase HRas isoform X1 [K02833]
* TBPL2 (122893317): TATA box-binding protein-like 2 [K03120]
* 122896830: TATA box-binding protein-like 1 [K03120]
* 122897956: TATA-box-binding protein [K03120]
* TBP (122902454): TATA-box-binding protein [K03120]
* TBPL1 (122906497): TATA box-binding protein-like 1 [K03120]
* TNF (122899945): tumor necrosis factor isoform X1 [K03156]
* TNFRSF1A (122892505): tumor necrosis factor receptor superfamily member 1A [K03158]
* LTBR (122892475): LOW QUALITY PROTEIN: tumor necrosis factor receptor superfamily member 3 [K03159]
* CD40 (122915550): tumor necrosis factor receptor superfamily member 5 isoform X1 [K03160]
* ANAPC1 (122915095): anaphase-promoting complex subunit 1 isoform X1 [K03348]
* ANAPC2 (122917065): anaphase-promoting complex subunit 2 isoform X1 [K03349]
* CDC27 (122906102): cell division cycle protein 27 homolog isoform X1 [K03350]
* ANAPC4 (122890128): anaphase-promoting complex subunit 4 isoform X1 [K03351]
* ANAPC5 (122903451): anaphase-promoting complex subunit 5 [K03352]
* CDC16 (122907270): cell division cycle protein 16 homolog [K03353]
* ANAPC7 (122903442): anaphase-promoting complex subunit 7 isoform X1 [K03354]
* CDC23 (122891259): cell division cycle protein 23 homolog [K03355]
* ANAPC10 (122889616): anaphase-promoting complex subunit 10 isoform X1 [K03357]
* ANAPC11 (122905882): anaphase-promoting complex subunit 11 [K03358]
* CDC26 (122917335): anaphase-promoting complex subunit CDC26 [K03359]
* CDC20 (122899857): cell division cycle protein 20 homolog isoform X1 [K03363]
* PRKACB (122900129): cAMP-dependent protein kinase catalytic subunit beta isoform X1 [K04345; EC 2.7.11.11]
* PRKACA (122909651): cAMP-dependent protein kinase catalytic subunit alpha [K04345; EC 2.7.11.11]
* PPP3CA (122889339): serine/threonine-protein phosphatase 2B catalytic subunit alpha isoform isoform X1 [K04348; EC 3.1.3.16]
* PPP3CC (122889778): serine/threonine-protein phosphatase 2B catalytic subunit gamma isoform isoform X1 [K04348; EC 3.1.3.16]
* PPP3CB (122900795): serine/threonine-protein phosphatase 2B catalytic subunit beta isoform isoform X1 [K04348; EC 3.1.3.16]
* MAP2K1 (122892965): dual specificity mitogen-activated protein kinase kinase 1 [K04368; EC 2.7.12.2]
* MAP2K2 (122909871): dual specificity mitogen-activated protein kinase kinase 2 [K04369; EC 2.7.12.2]
* MAPK3 (122895342): mitogen-activated protein kinase 3 [K04371; EC 2.7.11.24]
* MAPK1 (122903200): mitogen-activated protein kinase 1 [K04371; EC 2.7.11.24]
* ATF4 (122891883): cyclic AMP-dependent transcription factor ATF-4 [K04374]
* ELK1 (122896725): ETS domain-containing protein Elk-1 isoform X1 [K04375]
* ELK4 (122918846): ETS domain-containing protein Elk-4 [K04376]
* MYC (122904298): myc proto-oncogene protein [K04377]
* SRF (122908450): serum response factor [K04378]
* FOS (122893478): proto-oncogene c-Fos [K04379]
* IL1R1 (122916395): interleukin-1 receptor type 1 [K04386]
* IL1R2 (122916394): interleukin 1 receptor type II [K04387]
* TGFBR2 (122909050): TGF-beta receptor type-2 isoform X1 [K04388; EC 2.7.11.30]
* MAP3K1 (122889387): mitogen-activated protein kinase kinase kinase 1 [K04416; EC 2.7.11.25]
* MAP3K3 (122906090): mitogen-activated protein kinase kinase kinase 3 isoform X1 [K04421; EC 2.7.11.25]
* MAP2K4 (122906771): dual specificity mitogen-activated protein kinase kinase 4 isoform X1 [K04430; EC 2.7.12.2]
* MAPK10 (122889452): mitogen-activated protein kinase 10 isoform X1 [K04440; EC 2.7.11.24]
* MAPK8 (122900866): mitogen-activated protein kinase 8 isoform X1 [K04440; EC 2.7.11.24]
* MAPK9 (122915651): mitogen-activated protein kinase 9 isoform X1 [K04440; EC 2.7.11.24]
* NFATC1 (122902796): nuclear factor of activated T-cells, cytoplasmic 1 isoform X1 [K04446]
* JUN (122900023): transcription factor AP-1 [K04448]
* ATF2 (122902614): cyclic AMP-dependent transcription factor ATF-2 isoform X1 [K04450]
* TP53 (122906719): cellular tumor antigen p53 [K04451]
* AKT1 (122894172): RAC-alpha serine/threonine-protein kinase [K04456; EC 2.7.11.1]
* AKT2 (122912036): RAC-beta serine/threonine-protein kinase isoform X1 [K04456; EC 2.7.11.1]
* AKT3 (122918524): RAC-gamma serine/threonine-protein kinase isoform X1 [K04456; EC 2.7.11.1]
* MAP3K14 (122906116): mitogen-activated protein kinase kinase kinase 14 [K04466; EC 2.7.11.25]
* CHUK (122901015): inhibitor of nuclear factor kappa-B kinase subunit alpha isoform X1 [K04467; EC 2.7.11.10]
* NFKB2 (122901055): nuclear factor NF-kappa-B p100 subunit [K04469]
* EP300 (122891583): histone acetyltransferase p300 [K04498; EC 2.3.1.48]
* CREBBP (122895878): CREB-binding protein isoform X1 [K04498; EC 2.3.1.48]
* SMAD2 (122902898): mothers against decapentaplegic homolog 2 isoform X1 [K04500]
* SMAD4 (122902875): mothers against decapentaplegic homolog 4 isoform X1 [K04501]
* FOSL1 (122913132): fos-related antigen 1 [K04502]
* CCND1 (122913270): G1/S-specific cyclin-D1 [K04503]
* BCL2L1 (122916174): bcl-2-like protein 1 isoform X1 [K04570]
* TGFBR1 (122917415): TGF-beta receptor type-1 isoform X1 [K04674; EC 2.7.11.30]
* CDKN2B (122917558): cyclin-dependent kinase 4 inhibitor B [K04685]
* XIAP (122896474): E3 ubiquitin-protein ligase XIAP [K04725; EC 2.3.2.27]
* ATM (122912225): serine-protein kinase ATM isoform X1 [K04728; EC 2.7.11.1]
* NFKBIA (122893621): NF-kappa-B inhibitor alpha [K04734]
* RELA (122913121): transcription factor p65 [K04735]
* IL2RA (122891223): interleukin-2 receptor subunit alpha [K05068]
* IL2RB (122891322): interleukin-2 receptor subunit beta isoform X1 [K05069]
* IL2RG (122896347): cytokine receptor common subunit gamma [K05070]
* IL15RA (122892078): interleukin 15 receptor alpha [K05074]
* TNFRSF13C (122891406): tumor necrosis factor receptor superfamily member 13C isoform X1 [K05151]
* IL6 (122904064): interleukin-6 [K05405]
* CSF2 (122901675): granulocyte-macrophage colony-stimulating factor [K05427]
* IL2 (122890130): interleukin-2 [K05429]
* IL15 (122919151): interleukin 15 [K05433]
* LTA (122899956): lymphotoxin-alpha [K05468]
* 122895632: integrin alpha-L-like isoform X1 [K05718]
* 122895665: integrin alpha-L-like isoform X1 [K05718]
* TSPO (122891907): translocator protein [K05770]
* TSPO2 (122899433): translocator protein 2 [K05770]
* LCK (122898640): tyrosine-protein kinase Lck [K05856; EC 2.7.10.2]
* VDAC1 (122891745): voltage-dependent anion-selective channel protein 1 [K05862]
* 122900317: voltage-dependent anion channel protein 1 [K05862]
* 122904870: voltage-dependent anion channel protein 1 [K05862]
* SLC25A4 (122889978): ADP/ATP translocase 1 [K05863]
* SLC25A31 (122890114): ADP/ATP translocase 4 [K05863]
* SLC25A5 (122896262): ADP/ATP translocase 2 [K05863]
* SLC25A6 (122897566): ADP/ATP translocase 3 [K05863]
* 122916940: LOW QUALITY PROTEIN: ADP/ATP translocase 2-like [K05863]
* CREB1 (122902244): cyclic AMP-responsive element-binding protein 1 isoform X1 [K05870]
* KAT2A (122906202): histone acetyltransferase KAT2A isoform X1 [K06062; EC 2.3.1.48]
* KAT2B (122909016): histone acetyltransferase KAT2B [K06062; EC 2.3.1.48]
* PPP3R2 (122917394): calcineurin subunit B type 2 [K06268]
* TLN2 (122893524): talin [K06271]
* TLN1 (122917475): talin [K06271]
* CD3D (122912335): T-cell surface glycoprotein CD3 delta chain [K06450]
* CD3E (122912333): T-cell surface glycoprotein CD3 epsilon chain [K06451]
* CD3G (122912334): T-cell surface glycoprotein CD3 gamma chain [K06452]
* CD4 (122891290): T-cell surface glycoprotein CD4 isoform X1 [K06454]
* ITGB2 (122908229): integrin beta-2 [K06464]
* ICAM1 (122909740): intercellular adhesion molecule 1 [K06490]
* RB1 (122907082): retinoblastoma-associated protein [K06618]
* E2F3 (122913122): transcription factor E2F3 isoform X1 [K06620]
* CDKN2C (122899958): cyclin-dependent kinase 4 inhibitor C [K06622]
* CDKN1A (122907321): cyclin-dependent kinase inhibitor 1 [K06625]
* CCNE2 (122904429): G1/S-specific cyclin-E2 [K06626]
* CCNE1 (122911494): G1/S-specific cyclin-E1 isoform X1 [K06626]
* CCNA2 (122889168): cyclin-A2 [K06627]
* CCNA1 (122907830): cyclin-A1 isoform X1 [K06627]
* 122889157: securin-like [K06635]
* PTTG1 (122893283): securin isoform X1 [K06635]
* BUB1B (122893082): mitotic checkpoint serine/threonine-protein kinase BUB1 beta [K06637; EC 2.7.11.1]
* ATR (122908562): serine/threonine-protein kinase ATR isoform X1 [K06640; EC 2.7.11.1]
* CHEK2 (122903292): serine/threonine-protein kinase Chk2 [K06641; EC 2.7.11.1]
* MAD1L1 (122895401): mitotic spindle assembly checkpoint protein MAD1 isoform X1 [K06679]
* NRP1 (122891351): neuropilin 1 [K06724]
* 122907014: MHC class I antigen [K06751]
* 122911831: MHC class I antigen [K06751]
* 122911837: MHC class I antigen [K06751]
* 122911846: MHC class I antigen [K06751]
* 122911852: MHC class I antigen [K06751]
* 122911871: MHC class I antigen [K06751]
* 122911891: MHC class I antigen [K06751]
* 122915401: MHC class I antigen [K06751]
* 122904655: MHC class II antigen [K06752]
* 122904716: MHC class II antigen [K06752]
* 122911007: MHC class II antigen [K06752]
* 122911034: MHC class II antigen [K06752]
* 122911086: MHC class II antigen [K06752]
* 122911149: MHC class II antigen [K06752]
* 122911160: MHC class II antigen [K06752]
* 122911197: MHC class II antigen [K06752]
* 122911212: MHC class II antigen [K06752]
* 122911237: MHC class II antigen [K06752]
* 122911244: MHC class II antigen [K06752]
* 122911252: MHC class II antigen [K06752]
* 122911259: MHC class II antigen [K06752]
* IKBKB (122889856): inhibitor of nuclear factor kappa-B kinase subunit beta isoform X1 [K07209; EC 2.7.11.10]
* IKBKG (122897563): NF-kappa-B essential modulator isoform X1 [K07210]
* SLC2A1 (122899844): solute carrier family 2, facilitated glucose transporter member 1 [K07299]
* KRAS (122892446): GTPase KRas isoform X1 [K07827]
* 122899136: LOW QUALITY PROTEIN: GTPase NRas-like [K07828]
* NRAS (122900359): GTPase NRas [K07828]
* 122890272: GTP-binding nuclear protein Ran-like [K07936]
* RAN (122903101): GTP-binding nuclear protein Ran [K07936]
* 122919081: GTP-binding nuclear protein Ran-like [K07936]
* ADCY1 (122904661): adenylate cyclase type 1 [K08041; EC 4.6.1.1]
* ADCY2 (122896073): adenylate cyclase type 2 [K08042; EC 4.6.1.1]
* ADCY3 (122915263): adenylate cyclase type 3 [K08043; EC 4.6.1.1]
* ADCY4 (122893638): adenylate cyclase type 4 [K08044; EC 4.6.1.1]
* ADCY5 (122908870): adenylate cyclase type 5 isoform X1 [K08045; EC 4.6.1.1]
* ADCY6 (122892410): adenylate cyclase type 6 [K08046; EC 4.6.1.1]
* ADCY7 (122911463): adenylate cyclase type 7 isoform X1 [K08047; EC 4.6.1.1]
* ADCY8 (122904294): adenylate cyclase type 8 [K08048; EC 4.6.1.1]
* ADCY9 (122895879): adenylate cyclase type 9 [K08049; EC 4.6.1.1]
* CANX (122915778): calnexin [K08054]
* B2M (122893839): beta-2-microglobulin [K08055]
* CALR (122909675): calreticulin [K08057]
* NFYB (122891479): nuclear transcription factor Y subunit beta [K08065]
* TRRAP (122895670): transformation/transcription domain-associated protein isoform X1 [K08874]
* CREB5 (122904940): cyclic AMP-responsive element-binding protein 5 isoform X1 [K09047]
* CREB3L2 (122905111): cyclic AMP-responsive element-binding protein 3-like protein 2 isoform X1 [K09048]
* CREB3L3 (122910819): cyclic AMP-responsive element-binding protein 3-like protein 3 isoform X1 [K09048]
* CREB3L1 (122912878): cyclic AMP-responsive element-binding protein 3-like protein 1 [K09048]
* CREB3 (122917481): cyclic AMP-responsive element-binding protein 3 isoform X1 [K09048]
* CREB3L4 (122918221): cyclic AMP-responsive element-binding protein 3-like protein 4 isoform X1 [K09048]
* ATF6B (122911345): cyclic AMP-dependent transcription factor ATF-6 beta [K09049]
* TCF3 (122909940): transcription factor E2-alpha isoform X1 [K09063]
* EGR1 (122891163): early growth response protein 1 [K09203]
* RELB (122911957): transcription factor RelB isoform X1 [K09253]
* MSX1 (122890543): homeobox protein MSX-1 [K09341]
* MSX2 (122892622): homeobox protein MSX-2 [K09341]
* 122901237: LOW QUALITY PROTEIN: homeobox protein MSX-3-like [K09341]
* E2F2 (122898612): transcription factor E2F2 [K09389]
* SPI1 (122914318): transcription factor PU.1 isoform X1 [K09438]
* CCND2 (122892551): G1/S-specific cyclin-D2 isoform X1 [K10151]
* CCND3 (122908116): G1/S-specific cyclin-D3 isoform X1 [K10152]
* 122894561: T cell receptor alpha chain V region [K10784]
* TERT (122896200): telomerase reverse transcriptase isoform X1 [K11126; EC 2.7.7.49]
* JAK1 (122900048): tyrosine-protein kinase JAK1 [K11217; EC 2.7.10.2]
* JAK3 (122909601): tyrosine-protein kinase JAK3 isoform X1 [K11218; EC 2.7.10.2]
* STAT5A (122906197): signal transducer and activator of transcription 5A [K11223]
* 122906198: signal transducer and activator of transcription 5B isoform X1 [K11224]
* KAT5 (122913123): histone acetyltransferase KAT5 isoform X1 [K11304; EC 2.3.1.48]
* DLG1 (122908825): disks large homolog 1 isoform X1 [K12076]
* ANAPC13 (122908925): anaphase-promoting complex subunit 13 [K12456]
* EGR2 (122900713): E3 SUMO-protein ligase EGR2 isoform X1 [K12496]
* TGFB1 (122912064): transforming growth factor beta-1 proprotein isoform X1 [K13375]
* TGFB2 (122918428): transforming growth factor beta-2 proprotein isoform X1 [K13376]
* TGFB3 (122893231): transforming growth factor beta-3 proprotein [K13377]
* XPO1 (122916510): exportin-1 [K14290]
* VDAC2 (122900818): voltage-dependent anion-selective channel protein 2 [K15040]
* VDAC3 (122889854): voltage-dependent anion-selective channel protein 3 isoform X1 [K15041]
* RANBP3 (122909830): Ran-binding protein 3 [K15304]
* VAC14 (122911262): vacuole morphology and inheritance protein 14 [K15305]
* RANBP1 (122903153): Ran-binding protein 1 [K15306]
* GPS2 (122906694): G protein pathway suppressor 2 [K15307]
* ZFP36 (122912017): mRNA decay activator protein ZFP36 [K15308]
* CRTC1 (122909569): CREB-regulated transcription coactivator 1 [K15309]
* CRTC2 (122918219): CREB-regulated transcription coactivator 2 isoform X1 [K16333]
* CRTC3 (122894219): CREB-regulated transcription coactivator 3 [K16334]
* NFATC2 (122915966): nuclear factor of activated T-cells, cytoplasmic 2 [K17332]
* NFATC3 (122911312): nuclear factor of activated T-cells, cytoplasmic 3 isoform X1 [K17333]
* NFATC4 (122893622): nuclear factor of activated T-cells, cytoplasmic 4 isoform X1 [K17334]
* E2F1 (122916153): transcription factor E2F1 [K17454]
* CCNB2 (122893639): G2/mitotic-specific cyclin-B2 isoform X1 [K21770]
* ETS2 (122908291): protein C-ets-2 [K21932]
* SMAD3 (122894006): mothers against decapentaplegic homolog 3 isoform X1 [K23605]
* ANAPC15 (122912635): anaphase-promoting complex subunit 15 isoform X1 [K25228]
* ANAPC16 (122900775): anaphase-promoting complex subunit 16 [K25229]
